LPS lipid A biosynthesis in Paenirhizobium naphthalenivorans

Class: Bacterial outer membrane biogenesis. Proteins placed by automatic annotation (unreviewed entries).

Member: UDP-N-acetylglucosamine diphosphorylase (EC 2.7.7.23); glucosamine-1-phosphate N-acetyltransferase (EC 2.3.1.157). Genes: glmU (RNA01_02450, A0A512HCY7)
  N-acetyl-alpha-D-glucosamine 1-phosphate + UTP + H(+) = UDP-N-acetyl-alpha-D-glucosamine + diphosphate [RHEA:13509]
  alpha-D-glucosamine 1-phosphate + acetyl-CoA = N-acetyl-alpha-D-glucosamine 1-phosphate + CoA + H(+) [RHEA:13725]
Member: UDP-3-O-(3-hydroxymyristoyl)glucosamine N-acyltransferase (EC 2.3.1.191). Genes: lpxD (RNA01_18830, A0A512HHM4)
  a UDP-3-O-[(3R)-3-hydroxyacyl]-alpha-D-glucosamine + a (3R)-hydroxyacyl-[ACP] = a UDP-2-N,3-O-bis[(3R)-3-hydroxyacyl]-alpha-D-glucosamine + holo-[ACP] + H(+) [RHEA:53836]
